# Protein modification > lipidation > Cys-linked prenylation

Organism: Populus trichocarpa
Source: MapMan bin assignment (PLAZA 5.0)

Protein modification > lipidation > Cys-linked prenylation > type-I protein prenyltransferase heterodimer (4):
- LOC18102725 (geranylgeranyl transferase type-1 subunit beta)
- LOC18107281 (protein farnesyltransferase subunit beta)
- LOC7457937 (geranylgeranyl transferase type-1 subunit beta)
- LOC7491765 (protein farnesyltransferase/geranylgeranyltransferase type-1 subunit alpha)

Protein modification > lipidation > Cys-linked prenylation > farnesyl-L-cysteine lyase (FLCY) (2):
LOC18100924, LOC7466760

Identifier: 18.3.2
Parent bin: Protein modification > lipidation
Child terms with annotated genes: Protein modification > lipidation > Cys-linked prenylation > type-I protein prenyltransferase heterodimer (4); Protein modification > lipidation > Cys-linked prenylation > farnesyl-L-cysteine lyase (FLCY) (2)
